Seita.6G158800 targets
Setaria italica, PlantRegMap

Method: promoter scan with the factor's binding motif, no further support

Genes with the motif in their promoter (184):
Seita.6G059600, Seita.3G215200, Seita.7G274900, Seita.4G016500, Seita.9G515700, Seita.6G246700, Seita.4G275500, Seita.5G187800, Seita.4G133100, Seita.3G215000, Seita.3G050500, Seita.5G214000, Seita.3G356100, Seita.3G337800, Seita.6G245000, Seita.1G380100, Seita.7G060600, Seita.3G076200, Seita.9G298100, Seita.3G014900, Seita.6G225100, Seita.2G258500, Seita.6G168500, Seita.6G143500, Seita.8G110900,
Seita.5G120700, Seita.5G056100, Seita.1G109200, Seita.5G314600, Seita.6G214400, Seita.9G335300, Seita.8G246900, Seita.9G170600, Seita.8G214900, Seita.8G118200, Seita.9G346300, Seita.4G113000, Seita.5G197200, Seita.5G081900, Seita.9G012200, Seita.9G056900, Seita.2G297400, Seita.4G104200, Seita.8G052000, Seita.9G130800, Seita.9G298700, Seita.7G129000, Seita.9G358600, Seita.9G111600, Seita.9G484300,
Seita.5G146000, Seita.3G291600, Seita.7G148600, Seita.9G190100, Seita.5G180700, Seita.3G229300, Seita.9G569100, Seita.3G186500, Seita.9G551000, Seita.9G247800, Seita.6G039500, Seita.3G048700, Seita.5G229400, Seita.9G088200, Seita.7G270600, Seita.5G398200, Seita.9G287200, Seita.7G082600, Seita.3G243000, Seita.1G172900, Seita.5G321700, Seita.3G210500, Seita.5G365400, Seita.5G425300, Seita.6G187900,
Seita.7G126400, Seita.4G289900, Seita.3G147600, Seita.4G155200, Seita.9G130700, Seita.5G454300, Seita.4G126100, Seita.5G278800, Seita.3G384200, Seita.5G091500, Seita.1G017000, Seita.3G357600, Seita.8G028900, Seita.3G204400, Seita.3G003200, Seita.9G530300, Seita.6G221000, Seita.4G211000, Seita.9G171800, Seita.9G348100, Seita.5G207000, Seita.5G405800, Seita.5G240000, Seita.3G231200, Seita.5G290500,
Seita.8G109300, Seita.5G295800, Seita.3G202400, Seita.6G017000, Seita.8G048900, Seita.6G198700, Seita.2G166100, Seita.2G013000, Seita.5G470000, Seita.5G337700, Seita.3G226900, Seita.9G309100, Seita.7G116400, Seita.9G521000, Seita.9G135500, Seita.1G101300, Seita.9G035600, Seita.2G191900, Seita.5G358000, Seita.1G193200, Seita.1G269200, Seita.8G029400, Seita.5G101300, Seita.5G323500, Seita.5G266700,
Seita.8G158500, Seita.2G099400, Seita.8G043100, Seita.6G121100, Seita.5G030700, Seita.9G092500, Seita.8G245500, Seita.9G483800, Seita.4G203200, Seita.9G023400, Seita.2G259300, Seita.4G187000, Seita.4G125300, Seita.2G030300, Seita.7G283000, Seita.1G230500, Seita.1G013000, Seita.1G144200, Seita.2G292700, Seita.7G131100, Seita.2G387000, Seita.3G143800, Seita.2G096400, Seita.2G035400, Seita.3G282100,
Seita.4G264800, Seita.9G287500, Seita.9G579200, Seita.2G382700, Seita.3G293400, Seita.6G052600, Seita.7G316100, Seita.6G080300, Seita.4G227400, Seita.8G030400, Seita.8G071300, Seita.6G006100, Seita.3G210300, Seita.7G212600, Seita.5G470100, Seita.4G262500, Seita.9G445400, Seita.7G266900, Seita.6G097800, Seita.7G128000, Seita.1G055000, Seita.2G203300, Seita.8G086400, Seita.8G025600, Seita.9G307900,
Seita.1G309800, Seita.1G172300, Seita.1G231200, Seita.9G146200, Seita.2G351700, Seita.5G464200, Seita.5G311900, Seita.4G281100, Seita.9G212500
